# RNA processing > pre-mRNA splicing > spliceosome assembly and disassembly > assembly factor (GEMIN2)

Organism: Durio zibethinus
Source: MapMan bin assignment (PLAZA 5.0)

Genes assigned to this bin (2):
- Duzib151G0942
- Duzib268G0197

Identifier: 16.2.7.2
Parent bin: RNA processing > pre-mRNA splicing > spliceosome assembly and disassembly
